Pathway: Sulfur relay system - Bipolaris oryzae
KEGG pathway bor04122
Organism: Bipolaris oryzae (Eukaryotes > Fungi > Ascomycetes > Dothideomycetes)
Projected from a reference pathway through KEGG orthologs, so not all of it need apply to this organism.
Class: Genetic Information Processing > Folding, sorting and degradation

[Interactions and regulation (reference wiring, genes placed by orthology)]
- COCMIDRAFT_80282 [iscS] activates COCMIDRAFT_100620 [TST].
- COCMIDRAFT_100620 [TST] activates COCMIDRAFT_36322 [MOCS3].
- COCMIDRAFT_100012 [CTU1] activates COCMIDRAFT_90560 [CTU2].
- COCMIDRAFT_80282 [iscS] activates COCMIDRAFT_36322 [MOCS3].
- COCMIDRAFT_245 [URM1] activates COCMIDRAFT_36322 [MOCS3] and COCMIDRAFT_22121 [AHP1].
- COCMIDRAFT_93704 [MOCS2B] binds COCMIDRAFT_36322 [MOCS3].

[Genes]
- COCMIDRAFT_80282: hypothetical protein [K04487; EC 2.8.1.7]
- COCMIDRAFT_100620: hypothetical protein [K01011; EC 2.8.1.1, 2.8.1.2]
- COCMIDRAFT_245: hypothetical protein [K12161]
- COCMIDRAFT_36322: hypothetical protein [K11996; EC 2.7.7.80, 2.8.1.11]
- COCMIDRAFT_100012: hypothetical protein [K14168; EC 2.7.7.-]
- COCMIDRAFT_90560: hypothetical protein [K14169]
- COCMIDRAFT_22121: hypothetical protein [K14171; EC 1.11.1.24]
- COCMIDRAFT_93704: hypothetical protein [K03635; EC 2.8.1.12]
- COCMIDRAFT_92339: hypothetical protein [K03639; EC 4.1.99.22]
